Transport reactions in the metabolic network rhea_ASPFU of Aspergillus fumigatus (strain ATCC MYA-4609 / CBS 101355 / FGSC A1100 / Af293) (Neosartorya fumigata)

- glycine [generic compartment 1] <=> glycine [generic compartment 2]. Genes: AFUA_4G12340
- a 1,2-diacyl-sn-glycero-3-phosphocholine [generic compartment 1] <=> a 1,2-diacyl-sn-glycero-3-phosphocholine [generic compartment 2]. Genes: atg2 or atgI
- a 1,2-diacyl-sn-glycero-3-phospho-L-serine [generic compartment 1] <=> a 1,2-diacyl-sn-glycero-3-phospho-L-serine [generic compartment 2]. Genes: atg2 or atgI
- a 1,2-diacyl-sn-glycero-3-phospho-(1D-myo-inositol) [generic compartment 1] <=> a 1,2-diacyl-sn-glycero-3-phospho-(1D-myo-inositol) [generic compartment 2]. Genes: sfh5
- a 1,2-diacyl-sn-glycero-3-phosphoethanolamine [generic compartment 1] <=> a 1,2-diacyl-sn-glycero-3-phosphoethanolamine [generic compartment 2]. Genes: atg2 or atgI
- a 1,2-diacyl-sn-glycero-3-phospho-(1D-myo-inositol-3-phosphate) [generic compartment 1] <=> a 1,2-diacyl-sn-glycero-3-phospho-(1D-myo-inositol-3-phosphate) [generic compartment 2]. Genes: atgI
- Cu(2+) [generic compartment 1] <=> Cu(2+) [generic compartment 2]. Genes: crmD or AFUA_6G02810 or AFUA_2G03730
